Organism: Mycobacterium hiberniae. Proteins placed by automatic annotation (unreviewed entries).

Sub-pathway: L-homocysteine from S-adenosyl-L-homocysteine
Step 1 of 1: adenosylhomocysteinase (EC 3.13.2.1). Genes: ahcY (MHIB_24410, A0A7I7X595)
  S-adenosyl-L-homocysteine + H2O = L-homocysteine + adenosine [RHEA:21708]

Pathway: L-homocysteine biosynthesis (amino-acid biosynthesis) in Mycobacterium hiberniae.
